Organism: Carpinus fangiana
Source: MapMan bin assignment (PLAZA 5.0)

Genes assigned to this bin (1):
- Cfa011089

MapMan bin: Cytoskeleton organisation > microfilament network > actin polymerisation > Arp2/3 actin polymerization initiation complex > component ArpC5
Identifier: 20.2.2.1.7
Parent bin: Cytoskeleton organisation > microfilament network > actin polymerisation > Arp2/3 actin polymerization initiation complex
